Glycolysis in Alternaria atra

Class: Carbohydrate degradation. Proteins placed by automatic annotation (unreviewed entries).

Sub-pathway: D-glyceraldehyde 3-phosphate and glycerone phosphate from D-glucose
Step 1 of 4: hexokinase (EC 2.7.1.1); glucokinase (EC 2.7.1.2). Genes: ALTATR162_LOCUS2230 (A0A8J2I1B3)
  D-glucose + ATP = D-glucose 6-phosphate + ADP + H(+) [RHEA:17825]
  a D-hexose + ATP = a D-hexose 6-phosphate + ADP + H(+) [RHEA:22740]
  D-fructose + ATP = D-fructose 6-phosphate + ADP + H(+) [RHEA:16125]
Step 1 of 4: hexokinase (EC 2.7.1.1). Genes: ALTATR162_LOCUS5776 (A0A8J2N074)
  a D-hexose + ATP = a D-hexose 6-phosphate + ADP + H(+) [RHEA:22740]
  D-fructose + ATP = D-fructose 6-phosphate + ADP + H(+) [RHEA:16125]
Step 2 of 4: glucose-6-phosphate isomerase (EC 5.3.1.9). Genes: pgi (ALTATR162_LOCUS1590, A0A8J2HZE5)
  alpha-D-glucose 6-phosphate = beta-D-fructose 6-phosphate [RHEA:11816]
Step 3 of 4: 6-phosphofructokinase (EC 2.7.1.11). Genes: ALTATR162_LOCUS1395 (A0A8J2HWK7)
  beta-D-fructose 6-phosphate + ATP = beta-D-fructose 1,6-bisphosphate + ADP + H(+) [RHEA:16109]
Step 4 of 4: fructose-bisphosphate aldolase (EC 4.1.2.13). Genes: ALTATR162_LOCUS905 (A0A8J2HTA5), ALTATR162_LOCUS2508 (A0A8J2HVI6), ALTATR162_LOCUS9302 (A0A8J2N3I7)
  beta-D-fructose 1,6-bisphosphate = D-glyceraldehyde 3-phosphate + dihydroxyacetone phosphate [RHEA:14729]

Sub-pathway: D-glyceraldehyde 3-phosphate from glycerone phosphate
Step 1 of 1: triose-phosphate isomerase (EC 5.3.1.1). Genes: ALTATR162_LOCUS1429 (A0A8J2HXD1), ALTATR162_LOCUS9460 (A0A8J2ICE3)
  D-glyceraldehyde 3-phosphate = dihydroxyacetone phosphate [RHEA:18585]

Sub-pathway: pyruvate from D-glyceraldehyde 3-phosphate
Step 1 of 5: glyceraldehyde-3-phosphate dehydrogenase (phosphorylating) (EC 1.2.1.12); glyceraldehyde-3-phosphate dehydrogenase (NAD(P)(+)) (phosphorylating) (EC 1.2.1.59). Genes: ALTATR162_LOCUS3357 (A0A8J2I1M2)
  D-glyceraldehyde 3-phosphate + phosphate + NAD(+) = (2R)-3-phospho-glyceroyl phosphate + NADH + H(+) [RHEA:10300]
Step 3 of 5: phosphoglycerate mutase (2,3-diphosphoglycerate-dependent) (EC 5.4.2.11); phosphoglycerate mutase (2,3-diphosphoglycerate-independent) (EC 5.4.2.12). Genes: ALTATR162_LOCUS2064 (A0A8J2HXH3)
  (2R)-2-phosphoglycerate = (2R)-3-phosphoglycerate [RHEA:15901]
Step 4 of 5: phosphopyruvate hydratase (EC 4.2.1.11). Genes: ALTATR162_LOCUS10854 (A0A8J2N4N7)
  (2R)-2-phosphoglycerate = phosphoenolpyruvate + H2O [RHEA:10164]
Step 5 of 5: pyruvate kinase (EC 2.7.1.40). Genes: ALTATR162_LOCUS9219 (A0A8J2IHR8)
  pyruvate + ATP = phosphoenolpyruvate + ADP + H(+) [RHEA:18157]

Not placed at a step:
Other members. Genes: ALTATR162_LOCUS4248 (A0A8J2I2Y5), ALTATR162_LOCUS6274 (A0A8J2I436), ALTATR162_LOCUS1406 (A0A8J2MXL0)
